Organism: Botryobasidium botryosum FD-172 SS1. Proteins placed by automatic annotation (unreviewed entries).

Other members. Genes: BOTBODRAFT_32520 (A0A067MT55)

Pathway: 7,8-dihydroneopterin triphosphate biosynthesis (cofactor biosynthesis) in Botryobasidium botryosum FD-172 SS1.
